L-valine degradation in Mycolicibacterium chubuense NBB4

Class: Amino-acid degradation. Proteins placed by automatic annotation (unreviewed entries).

Member: 3-hydroxyisobutyrate dehydrogenase (EC 1.1.1.31). Genes: Mycch_0986 (I4BET9)
  3-hydroxy-2-methylpropanoate + NAD(+) = 2-methyl-3-oxopropanoate + NADH + H(+) [RHEA:17681]
